Organism: Sus scrofa

Inferred computationally, by protein orthology, from the curated human pathway; names of forms and residue numbers follow that pathway's proteins.

Steps:

Step 1. PTEN dephosphorylates PIP3
Inputs: H2O [cytosol] + PIP3 [plasma membrane]
Outputs: PIP2 [plasma membrane] + Pi [cytosol]
Enzyme or catalyst: PTEN [cytosol], phosphatidylinositol-3,4,5-trisphosphate 3-phosphatase activity (EC 3.1.3.67)
Where:
  PIP3 = 1-phosphatidyl-1D-myo-inositol 3,4,5-trisphosphate(7-)
  PIP2 = 1-phosphatidyl-1D-myo-inositol 4,5-bisphosphate(5-)
Evidence (PubMed): 9811831, 10555148, 9593664, 8681945, 12808147
Follows, from another pathway: PI3K produces PIP3 and other phosphatidyl inositides; PI3K phosphorylates PIP2 to PIP3; PI(4,5)P2 is phosphorylated to PI(3,4,5)P3 by PIK3C[1] at the plasma membrane; PI(3,4)P2 is phosphorylated to PI(3,4,5)P3 by PIP5K1A-C at the plasma membrane
Leads on, in another pathway, to: PI(4,5)P2, PI(3,4)P2 and PI(3,4,5)P3 are dephosphorylated to PI5P, PI3P and PI(3,4)P by INPP5F at the endosome membrane; PI(4,5)P2 is hydrolysed to I(1,4,5)P3 and DAG by cytosolic PLC[2] at the plasma membrane; PI(4,5)P2 is hydrolysed to I(1,4,5)P3 and DAG by tethered PLC[1] at the plasma membrane; PI(4,5)P2 is dephosphorylated to PI4P by SYNJ/INPP5[1] at the plasma membrane; PI(4,5)P2 is phosphorylated to PI(3,4,5)P3 by PIK3C[1] at the plasma membrane

Genes (sub-pathways included) (109): A0A286ZJU7, A0A5K1UB41, AREG, BDNF, BTC, CD19, CD28, CD80, CD86, EGF, EGFR, ERBB2, ERBB3, ERBB4, EREG, ESR1, ESR2, FGF1, FGF10, FGF16, FGF17, FGF18, FGF19, FGF2, FGF20, FGF22, FGF23, FGF3, FGF4, FGF5, FGF6, FGF8, FGF9, FGFR1, FGFR4, FLT3, FLT3LG, FRS2, FYN, GAB1, GAB2, GRB2, HBEGF, HGF, ICOS, IER3, IL33, IL33R, INS, INSR, IRAK1, IRAK4, IRS1, IRS2, KIT, KITLG, KL, KLB, LCK, MAPK1, MAPK3, MET, MYD88, NRG1, NRG2, NRG3, NTF3, NTF4, NTRK2, NTRK3, PDGFA, PDGFB, PDGFRA, PDGFRB, PIK3AP1, PIK3CB, PIK3CD, PIK3CG, PIK3R1, PIK3R2, PIK3R3, PIK3R5, PIK3R6, PIP4K2A, PIP4K2B, PIP4K2C, PIP5K1A, PIP5K1B, PIP5K1C, PPP2CA, PPP2CB, PPP2R1A, PPP2R1B, PPP2R5A, PPP2R5B, PPP2R5C, PPP2R5D, PPP2R5E, PTEN, PTPN11, RAC1, RAC2, RHOG, SRC, STRN, TGFA, TRAF6, TRAT1, VAV1

Name of the pathway: Negative regulation of the PI3K/AKT network
Reactome R-SSC-199418

Parent pathway: PI3K/AKT Signaling
Contains the pathways:
- PI5P, PP2A and IER3 Regulate PI3K/AKT Signaling